Organism: Panicum hallii
Source: MapMan bin assignment (PLAZA 5.0)

Genes assigned to this bin (2):
- Pahal.2G105800
- Pahal.9G412900

MapMan bin: Carbohydrate metabolism > trehalose metabolism > trehalase
Identifier: 3.3.3
Parent bin: Carbohydrate metabolism > trehalose metabolism
